FoF1-type ATP synthase in Thermodesulfobacterium geofontis OPF15

Genome GCF_000215975.1 (Thermodesulfobacteriota); 8 of 12 orthologous groups present.

- AtpA, FoF1-type ATP synthase, alpha subunit (COG0056; EC 7.1.2.2): TOPB45_RS07960 (WP_013910324.1, 514 aa)
- AtpD, FoF1-type ATP synthase, beta subunit (COG0055; EC 7.1.2.2): TOPB45_RS07950 (WP_013910322.1, 473 aa)
- AtpG, FoF1-type ATP synthase, gamma subunit (COG0224; EC 7.1.2.2): TOPB45_RS07955 (WP_013910323.1, 293 aa)
- AtpH, FoF1-type ATP synthase, delta subunit (COG0712; EC 7.1.2.2): TOPB45_RS07965 (WP_144011505.1, 179 aa)
- AtpC, FoF1-type ATP synthase, epsilon subunit (COG0355; EC 7.1.2.2): TOPB45_RS07945 (WP_013910321.1, 142 aa)
- AtpB, FoF1-type ATP synthase, membrane subunit a (COG0356; EC 7.1.2.2): TOPB45_RS04535 (WP_013909675.1, 250 aa)
- AtpF, FoF1-type ATP synthase, membrane subunit b or b' (COG0711; EC 7.1.2.2): TOPB45_RS07970 (WP_013910326.1, 197 aa), TOPB45_RS07975 (WP_013910327.1, 141 aa)
- AtpE, FoF1-type ATP synthase, membrane subunit c/Archaeal/vacuolar-type H+-ATPase, subunit K (COG0636; EC 7.1.2.2): TOPB45_RS04540 (WP_013909676.1, 123 aa)
Not found in this genome: AtpI (COG3312), AtpZ (COG5336), Atp1 (COG5756), AtpR (COG5757)
